A KEGG organism pathway
Organism: Nocardioides faecalis (Prokaryotes > Bacteria > Actinomycetota > Nocardioides)
Genes are placed on KEGG's reference pathway by orthology. The organism may not use every step.

## Reaction sequence 1 (genes listed for only part of it)
1. Palmitoyl-CoA => trans-Hexadec-2-enoyl-CoA. Palmitoyl-CoA + FAD <=> trans-Hexadec-2-enoyl-CoA + FADH2 (R01279, EC 1.3.3.6, 1.3.8.7, 1.3.8.8). Catalysed by acyl-CoA oxidase: KG111_01630; acyl-CoA dehydrogenase: KG111_06680, KG111_08530, KG111_09030, KG111_09065, KG111_11975, KG111_00435; long-chain-acyl-CoA dehydrogenase: KG111_14570, KG111_03890.
2. trans-Hexadec-2-enoyl-CoA <=> (S)-3-Hydroxyhexadecanoyl-CoA. (S)-3-Hydroxyhexadecanoyl-CoA <=> trans-Hexadec-2-enoyl-CoA + H2O (R04738, EC 4.2.1.17). Catalysed by enoyl-CoA hydratase: KG111_05565, KG111_12295; 3-hydroxyacyl-CoA dehydrogenase / enoyl-CoA hydratase / 3-hydroxybutyryl-CoA epimerase: KG111_00325.
3. (S)-3-Hydroxyhexadecanoyl-CoA <=> 3-Oxopalmitoyl-CoA. (S)-3-Hydroxyhexadecanoyl-CoA + NAD+ <=> 3-Oxopalmitoyl-CoA + NADH + H+ (R04737, EC 1.1.1.35). Catalysed by 3-hydroxyacyl-CoA dehydrogenase / enoyl-CoA hydratase / 3-hydroxybutyryl-CoA epimerase: KG111_00325.
4. 3-Oxopalmitoyl-CoA <=> Tetradecanoyl-CoA + Acetyl-CoA. Reaction R03991. No gene is listed for this step.
5. Tetradecanoyl-CoA => trans-Tetradec-2-enoyl-CoA. Tetradecanoyl-CoA + FAD <=> trans-Tetradec-2-enoyl-CoA + FADH2 (R03990, EC 1.3.3.6, 1.3.8.7, 1.3.8.8). Catalysed by acyl-CoA oxidase: KG111_01630; acyl-CoA dehydrogenase: KG111_06680, KG111_08530, KG111_09030, KG111_09065, KG111_11975, KG111_00435; long-chain-acyl-CoA dehydrogenase: KG111_14570, KG111_03890.
6. trans-Tetradec-2-enoyl-CoA <=> (S)-3-Hydroxytetradecanoyl-CoA. (S)-3-Hydroxytetradecanoyl-CoA <=> trans-Tetradec-2-enoyl-CoA + H2O (R04740, EC 4.2.1.17). Catalysed by enoyl-CoA hydratase: KG111_05565, KG111_12295; 3-hydroxyacyl-CoA dehydrogenase / enoyl-CoA hydratase / 3-hydroxybutyryl-CoA epimerase: KG111_00325.
7. (S)-3-Hydroxytetradecanoyl-CoA <=> 3-Oxotetradecanoyl-CoA. (S)-3-Hydroxytetradecanoyl-CoA + NAD+ <=> 3-Oxotetradecanoyl-CoA + NADH (R04739, EC 1.1.1.35). Catalysed by 3-hydroxyacyl-CoA dehydrogenase / enoyl-CoA hydratase / 3-hydroxybutyryl-CoA epimerase: KG111_00325.
8. 3-Oxotetradecanoyl-CoA <=> Lauroyl-CoA + Acetyl-CoA. Reaction R03858. No gene is listed for this step.
9. Lauroyl-CoA => 2-trans-Dodecenoyl-CoA. Lauroyl-CoA + FAD <=> 2-trans-Dodecenoyl-CoA + FADH2 (R03857, EC 1.3.3.6, 1.3.8.7, 1.3.8.8). Catalysed by acyl-CoA oxidase: KG111_01630; acyl-CoA dehydrogenase: KG111_06680, KG111_08530, KG111_09030, KG111_09065, KG111_11975, KG111_00435; long-chain-acyl-CoA dehydrogenase: KG111_14570, KG111_03890.
10. 2-trans-Dodecenoyl-CoA <=> (S)-3-Hydroxydodecanoyl-CoA. (S)-3-Hydroxydodecanoyl-CoA <=> 2-trans-Dodecenoyl-CoA + H2O (R04170, EC 4.2.1.17). Catalysed by enoyl-CoA hydratase: KG111_05565, KG111_12295; 3-hydroxyacyl-CoA dehydrogenase / enoyl-CoA hydratase / 3-hydroxybutyryl-CoA epimerase: KG111_00325.
11. (S)-3-Hydroxydodecanoyl-CoA <=> 3-Oxododecanoyl-CoA. (S)-3-Hydroxydodecanoyl-CoA + NAD+ <=> 3-Oxododecanoyl-CoA + NADH + H+ (R04741, EC 1.1.1.35). Catalysed by 3-hydroxyacyl-CoA dehydrogenase / enoyl-CoA hydratase / 3-hydroxybutyryl-CoA epimerase: KG111_00325.
12. 3-Oxododecanoyl-CoA <=> Decanoyl-CoA + Acetyl-CoA. Reaction R04742. No gene is listed for this step.
13. Decanoyl-CoA => trans-Dec-2-enoyl-CoA. Decanoyl-CoA + FAD <=> trans-Dec-2-enoyl-CoA + FADH2 (R04754, EC 1.3.3.6, 1.3.8.7, 1.3.8.8). Catalysed by acyl-CoA oxidase: KG111_01630; acyl-CoA dehydrogenase: KG111_06680, KG111_08530, KG111_09030, KG111_09065, KG111_11975, KG111_00435; long-chain-acyl-CoA dehydrogenase: KG111_14570, KG111_03890.
14. trans-Dec-2-enoyl-CoA <=> (S)-Hydroxydecanoyl-CoA. (S)-Hydroxydecanoyl-CoA <=> trans-Dec-2-enoyl-CoA + H2O (R04744, EC 4.2.1.17). Catalysed by enoyl-CoA hydratase: KG111_05565, KG111_12295; 3-hydroxyacyl-CoA dehydrogenase / enoyl-CoA hydratase / 3-hydroxybutyryl-CoA epimerase: KG111_00325.
15. (S)-Hydroxydecanoyl-CoA <=> 3-Oxodecanoyl-CoA. Reaction R04743. No gene is listed for this step.
16. 3-Oxodecanoyl-CoA <=> Octanoyl-CoA + Acetyl-CoA. Reaction R03778. No gene is listed for this step.
17. Octanoyl-CoA => trans-Oct-2-enoyl-CoA. Octanoyl-CoA + FAD <=> trans-Oct-2-enoyl-CoA + FADH2 (R03777, EC 1.3.3.6, 1.3.8.7, 1.3.8.8). Catalysed by acyl-CoA oxidase: KG111_01630; acyl-CoA dehydrogenase: KG111_06680, KG111_08530, KG111_09030, KG111_09065, KG111_11975, KG111_00435; long-chain-acyl-CoA dehydrogenase: KG111_14570, KG111_03890.
18. trans-Oct-2-enoyl-CoA <=> (S)-3-Hydroxyoctanoyl-CoA. (S)-3-Hydroxyoctanoyl-CoA <=> trans-Oct-2-enoyl-CoA + H2O (R04746, EC 4.2.1.17). Catalysed by enoyl-CoA hydratase: KG111_05565, KG111_12295; 3-hydroxyacyl-CoA dehydrogenase / enoyl-CoA hydratase / 3-hydroxybutyryl-CoA epimerase: KG111_00325.
19. (S)-3-Hydroxyoctanoyl-CoA <=> 3-Oxooctanoyl-CoA. (S)-3-Hydroxyoctanoyl-CoA + NAD+ <=> 3-Oxooctanoyl-CoA + NADH + H+ (R04745, EC 1.1.1.35). Catalysed by 3-hydroxyacyl-CoA dehydrogenase / enoyl-CoA hydratase / 3-hydroxybutyryl-CoA epimerase: KG111_00325.
20. 3-Oxooctanoyl-CoA <=> Hexanoyl-CoA + Acetyl-CoA. Reaction R04747. No gene is listed for this step.
21. Hexanoyl-CoA => trans-Hex-2-enoyl-CoA. Hexanoyl-CoA + FAD <=> trans-Hex-2-enoyl-CoA + FADH2 (R04751, EC 1.3.3.6, 1.3.8.7, 1.3.8.8). Catalysed by acyl-CoA oxidase: KG111_01630; acyl-CoA dehydrogenase: KG111_06680, KG111_08530, KG111_09030, KG111_09065, KG111_11975, KG111_00435; long-chain-acyl-CoA dehydrogenase: KG111_14570, KG111_03890.
22. trans-Hex-2-enoyl-CoA <=> (S)-Hydroxyhexanoyl-CoA. (S)-Hydroxyhexanoyl-CoA <=> trans-Hex-2-enoyl-CoA + H2O (R04749, EC 4.2.1.17). Catalysed by enoyl-CoA hydratase: KG111_05565, KG111_12295; 3-hydroxyacyl-CoA dehydrogenase / enoyl-CoA hydratase / 3-hydroxybutyryl-CoA epimerase: KG111_00325.
23. (S)-Hydroxyhexanoyl-CoA <=> 3-Oxohexanoyl-CoA. (S)-Hydroxyhexanoyl-CoA + NAD+ <=> 3-Oxohexanoyl-CoA + NADH + H+ (R04748, EC 1.1.1.35). Catalysed by 3-hydroxyacyl-CoA dehydrogenase / enoyl-CoA hydratase / 3-hydroxybutyryl-CoA epimerase: KG111_00325.
24. 3-Oxohexanoyl-CoA <=> Butanoyl-CoA + Acetyl-CoA. Acetyl-CoA + Butanoyl-CoA <=> CoA + 3-Oxohexanoyl-CoA (R01177, EC 2.3.1.9). Catalysed by acetyl-CoA C-acetyltransferase: KG111_08370, KG111_08450, KG111_08550, KG111_10255, KG111_11380, KG111_12900, KG111_16425, KG111_00320, KG111_01130.
25. Butanoyl-CoA => Crotonoyl-CoA. Butanoyl-CoA + FAD <=> FADH2 + Crotonoyl-CoA (R01175, EC 1.3.3.6, 1.3.8.7). Catalysed by acyl-CoA oxidase: KG111_01630; acyl-CoA dehydrogenase: KG111_06680, KG111_08530, KG111_09030, KG111_09065, KG111_11975, KG111_00435.
26. Crotonoyl-CoA <=> (S)-3-Hydroxybutanoyl-CoA. (S)-3-Hydroxybutanoyl-CoA <=> Crotonoyl-CoA + H2O (R03026, EC 4.2.1.17). Catalysed by enoyl-CoA hydratase: KG111_05565, KG111_12295; 3-hydroxyacyl-CoA dehydrogenase / enoyl-CoA hydratase / 3-hydroxybutyryl-CoA epimerase: KG111_00325.
27. (S)-3-Hydroxybutanoyl-CoA <=> Acetoacetyl-CoA. (S)-3-Hydroxybutanoyl-CoA + NAD+ <=> Acetoacetyl-CoA + NADH + H+ (R01975, EC 1.1.1.35). Catalysed by 3-hydroxyacyl-CoA dehydrogenase / enoyl-CoA hydratase / 3-hydroxybutyryl-CoA epimerase: KG111_00325.
28. Acetoacetyl-CoA <=> Acetyl-CoA. 2 Acetyl-CoA <=> CoA + Acetoacetyl-CoA (R00238, EC 2.3.1.9). Catalysed by acetyl-CoA C-acetyltransferase: KG111_08370, KG111_08450, KG111_08550, KG111_10255, KG111_11380, KG111_12900, KG111_16425, KG111_00320, KG111_01130.

## Further reactions
- Hexadecanoic acid <=> Palmitoyl-CoA. ATP + Hexadecanoic acid + CoA <=> AMP + Palmitoyl-CoA + Diphosphate (R01280, EC 6.2.1.3). Catalysed by long-chain-fatty-acid---CoA ligase: KG111_05840, KG111_06935, KG111_08535, KG111_11050, KG111_16125, KG111_16185, KG111_01160, KG111_01185.
- (S)-3-Hydroxybutanoyl-CoA <=> (R)-3-Hydroxybutanoyl-CoA (R03276, EC 5.1.2.3). Catalysed by 3-hydroxyacyl-CoA dehydrogenase / enoyl-CoA hydratase / 3-hydroxybutyryl-CoA epimerase: KG111_00325.
- Primary alcohol <=> Aldehyde. Primary alcohol + NAD+ <=> Aldehyde + NADH + H+ (R00623, EC 1.1.1.1). Catalysed by alcohol dehydrogenase, propanol-preferring: KG111_07885, KG111_14640.
- Aldehyde <=> Fatty acid. Aldehyde + NAD+ + H2O <=> Fatty acid + NADH + H+ (R00631, EC 1.2.1.3). Catalysed by aldehyde dehydrogenase (NAD+): KG111_02640, KG111_03705, KG111_14665.
- Fatty acid => omega-Hydroxy fatty acid. Fatty acid + Oxygen + 2 Reduced rubredoxin + 2 H+ <=> omega-Hydroxy fatty acid + 2 Oxidized rubredoxin + H2O (R01347, EC 1.14.15.3). Catalysed by alkane 1-monooxygenase: KG111_00285.
- Reduced rubredoxin + Alkane => Primary alcohol + Oxidized rubredoxin. Alkane + 2 Reduced rubredoxin + Oxygen + 2 H+ <=> 2 Oxidized rubredoxin + Primary alcohol + H2O (R02281, EC 1.14.15.3). Catalysed by alkane 1-monooxygenase: KG111_00285.

This pathway is Fatty acid degradation - Nocardioides faecalis.
KEGG pathway nfc00071
Class: Metabolism > Lipid metabolism

## Modules complete in this genome
- beta-Oxidation, acyl-CoA synthesis (M00086)
- beta-Oxidation (M00087)
